# Nicotinate and nicotinamide metabolism - Corynebacterium uberis
KEGG pathway cuw00760
Organism: Corynebacterium uberis (Prokaryotes > Bacteria > Actinomycetota > Corynebacterium)
Projected from a reference pathway through KEGG orthologs, so not all of it need apply to this organism.
Only part of this genome's gene assignments is listed here.
Class: Metabolism > Metabolism of cofactors and vitamins

## Reactions
  Nicotinate D-ribonucleotide <=> Deamino-NAD+. ATP + Nicotinate D-ribonucleotide <=> Diphosphate + Deamino-NAD+ (R03005, EC 2.7.7.18). Catalysed by nicotinate-nucleotide adenylyltransferase: nadD (LH390_08460).
  Deamino-NAD+ => NAD+. ATP + Deamino-NAD+ + Ammonia <=> AMP + Diphosphate + NAD+ (R00189, EC 6.3.1.5). Catalysed by NAD+ synthase: nadE (LH390_09340).
  Succinate semialdehyde => Succinate. Succinate semialdehyde + NAD+ + H2O <=> Succinate + NADH + H+ (R00713, EC 1.2.1.16). Catalysed by succinate-semialdehyde dehydrogenase / glutarate-semialdehyde dehydrogenase: LH390_00225, LH390_02715, LH390_08680.
  Succinate semialdehyde => Succinate. Succinate semialdehyde + NADP+ + H2O <=> Succinate + NADPH + H+ (R00714, EC 1.2.1.16, 1.2.1.79). Catalysed by succinate-semialdehyde dehydrogenase / glutarate-semialdehyde dehydrogenase: LH390_00225, LH390_02715, LH390_08680.
  Nicotinate D-ribonucleotide <=> Nicotinate. Nicotinate D-ribonucleotide + Diphosphate + ADP + Orthophosphate <=> Nicotinate + 5-Phospho-alpha-D-ribose 1-diphosphate + ATP + H2O + H+ (R01724, EC 6.3.4.21). Catalysed by nicotinate phosphoribosyltransferase: LH390_09270.
  Nicotinate D-ribonucleotide => Nicotinate D-ribonucleoside. Nicotinate D-ribonucleotide + H2O <=> Nicotinate D-ribonucleoside + Orthophosphate (R03346, EC 3.1.3.5). Catalysed by 5'-nucleotidase: LH390_08005.
  Nicotinate D-ribonucleoside <=> Nicotinate. Nicotinate D-ribonucleoside + Orthophosphate <=> Nicotinate + alpha-D-Ribose 1-phosphate + H+ (R02295, EC 2.4.2.1). Catalysed by purine-nucleoside phosphorylase: deoD (LH390_07180).
  Deamino-NAD+ => Nicotinate D-ribonucleotide. Deamino-NAD+ + H2O <=> AMP + Nicotinate D-ribonucleotide (R03004, EC 3.6.1.22). Catalysed by NAD+ diphosphatase: LH390_02915.
  Nicotinamide => Nicotinate. Nicotinamide + H2O <=> Nicotinate + Ammonia (R01268, EC 3.5.1.19). Catalysed by nicotinamidase/pyrazinamidase: LH390_09175.
  NAD+ => Nicotinamide D-ribonucleotide. NAD+ + H2O <=> AMP + Nicotinamide D-ribonucleotide (R00103, EC 3.6.1.22). Catalysed by NAD+ diphosphatase: LH390_02915.
  Nicotinamide D-ribonucleotide <=> NAD+. ATP + Nicotinamide D-ribonucleotide <=> Diphosphate + NAD+ (R00137, EC 2.7.7.18). Catalysed by nicotinate-nucleotide adenylyltransferase: nadD.
  NAD+ => NADP+. ATP + NAD+ <=> ADP + NADP+ (R00104, EC 2.7.1.23). Catalysed by NAD+ kinase: LH390_05475.
  NAD+ => Nicotinamide. NAD+ + Histone N6-acetyl-L-lysine + H2O <=> Nicotinamide + Histone-L-lysine + O-Acetyl-ADP-ribose + H+ (R10633, EC 2.3.1.286). Catalysed by NAD-dependent protein deacetylase/lipoamidase: LH390_00385.
  NAD+ => Nicotinamide. NAD+ + Protein N6-acetyl-L-lysine + H2O <=> Nicotinamide + Protein lysine + O-Acetyl-ADP-ribose + H+ (R10634, EC 2.3.1.286). Catalysed by NAD-dependent protein deacetylase/lipoamidase: LH390_00385.
  Nicotinamide D-ribonucleotide => Nicotinate D-ribonucleotide. Nicotinamide D-ribonucleotide + H2O <=> Nicotinate D-ribonucleotide + Ammonia (R02322, EC 3.5.1.42). Catalysed by nicotinamide-nucleotide amidase: LH390_06780.
  Nicotinamide D-ribonucleotide => Nicotinamide-beta-riboside. Nicotinamide D-ribonucleotide + H2O <=> Nicotinamide-beta-riboside + Orthophosphate (R02323, EC 3.1.3.5). Catalysed by 5'-nucleotidase: LH390_08005.
  Nicotinamide-beta-riboside <=> Nicotinamide. Nicotinamide-beta-riboside + Orthophosphate <=> Nicotinamide + alpha-D-Ribose 1-phosphate (R02294, EC 2.4.2.1). Catalysed by purine-nucleoside phosphorylase: deoD.
